Organism: Haloplanus salinarum. Proteins placed by automatic annotation (unreviewed entries).

Sub-pathway: UMP from uracil
Step 1 of 1: uracil phosphoribosyltransferase (EC 2.4.2.9). Genes: upp (EI982_12045, A0A6B9F4Q8)
  UMP + diphosphate = 5-phospho-alpha-D-ribose 1-diphosphate + uracil [RHEA:13017]

Pathway: UMP biosynthesis via salvage pathway (pyrimidine metabolism) in Haloplanus salinarum.
